A KEGG organism pathway
Organism: Chlorobium limicola (Prokaryotes > Bacteria > Chlorobiota > Chlorobium)
The steps and any description are KEGG's general ones. This genome's genes are matched to them by orthology.

Reactions:
  di-trans,poly-cis-Undecaprenyl diphosphate => di-trans,poly-cis-Undecaprenyl phosphate. di-trans,poly-cis-Undecaprenyl diphosphate + H2O <=> di-trans,poly-cis-Undecaprenyl phosphate + Orthophosphate (R05627, EC 3.6.1.27). Catalysed by undecaprenyl-diphosphatase: Clim_1735.
  UDP-N-acetyl-D-glucosamine + di-trans,poly-cis-Undecaprenyl phosphate => N-Acetyl-alpha-D-glucosaminyl-diphospho-ditrans,octacis-undecaprenol. UDP-N-acetyl-D-glucosamine + di-trans,poly-cis-Undecaprenyl phosphate <=> N-Acetyl-alpha-D-glucosaminyl-diphospho-ditrans,octacis-undecaprenol + UMP (R12859, EC 2.7.8.33). Catalysed by UDP-GlcNAc:undecaprenyl-phosphate/decaprenyl-phosphate GlcNAc-1-phosphate transferase: Clim_1905.
  N-Acetyl-alpha-D-glucosaminyl-diphospho-ditrans,octacis-undecaprenol + UDP-N-acetyl-D-mannosamine => N-Acetyl-beta-D-mannosaminyl-(1->4)-N-acetyl-alpha-D-glucosaminyl-diphospho-ditrans,octacis-undecaprenol. UDP-N-acetyl-D-mannosamine + N-Acetyl-alpha-D-glucosaminyl-diphospho-ditrans,octacis-undecaprenol <=> N-Acetyl-beta-D-mannosaminyl-(1->4)-N-acetyl-alpha-D-glucosaminyl-diphospho-ditrans,octacis-undecaprenol + UDP (R06129, EC 2.4.1.187). Catalysed by N-acetylglucosaminyldiphosphoundecaprenol N-acetyl-beta-D-mannosaminyltransferase: Clim_1834.

Name of this pathway: Teichoic acid biosynthesis - Chlorobium limicola
KEGG pathway cli00552
Class: Metabolism > Glycan biosynthesis and metabolism
